UDP-N-acetyl-alpha-D-glucosamine biosynthesis in Leishmania martiniquensis

Class: Nucleotide-sugar biosynthesis. Proteins placed by automatic annotation (unreviewed entries).

Sub-pathway: N-acetyl-alpha-D-glucosamine 1-phosphate from alpha-D-glucosamine 6-phosphate (route I)
Step 1 of 2: glucosamine-phosphate N-acetyltransferase (EC 2.3.1.4). Genes: LSCM1_03341 (A0A836GIW4)
  D-glucosamine 6-phosphate + acetyl-CoA = N-acetyl-D-glucosamine 6-phosphate + CoA + H(+) [RHEA:10292]
Step 2 of 2: phosphoacetylglucosamine mutase (EC 5.4.2.3). Genes: LSCM1_07344 (A0A836H5G5)
  N-acetyl-alpha-D-glucosamine 1-phosphate = N-acetyl-D-glucosamine 6-phosphate [RHEA:23804]

Not placed at a step:
Other members. Genes: LSCM1_05875 (A0A836HMF3)
